Methylglyoxal degradation in Rivibacter subsaxonicus

Class: Secondary metabolite metabolism. Proteins placed by automatic annotation (unreviewed entries).

Sub-pathway: (R)-lactate from methylglyoxal
Step 2 of 2: hydroxyacylglutathione hydrolase (EC 3.1.2.6). Genes: gloB (EV670_2215, A0A4Q7VN81)
  an S-(2-hydroxyacyl)glutathione + H2O = a 2-hydroxy carboxylate + glutathione + H(+) [RHEA:21864]
